Organism: Triticum turgidum
Source: MapMan bin assignment (PLAZA 5.0)

Genes assigned to this bin (13):
TRITD1Bv1G202880, TRITD3Av1G014110, TRITD1Av1G218480, TRITD5Av1G239690, TRITD4Bv1G185190, TRITD3Bv1G154290, TRITD3Bv1G017390, TRITD3Av1G014300, TRITD3Bv1G017150, TRITD1Bv1G202850, TRITD3Av1G014310, TRITD3Bv1G017540, TRITD3Av1G173450

MapMan bin: RNA biosynthesis > transcriptional regulation > AP2/ERF  transcription factor superfamily > transcription factor (AP2-RAV)
Identifier: 15.5.7.5
Parent bin: RNA biosynthesis > transcriptional regulation > AP2/ERF  transcription factor superfamily
